Proline biosynthesis in Loigolactobacillus backii TMW 1.1989

Genome GCF_001663675.1 (Bacilli); 3 of 4 orthologous groups present.

- ProB, Glutamate 5-kinase (COG0263; EC 2.7.2.11): AYR53_RS10665 (WP_068224927.1, 274 aa)
- ProA, Gamma-glutamyl phosphate reductase (COG0014; EC 1.2.1.41): AYR53_RS10660 (WP_068224926.1, 414 aa)
- ProC, Pyrroline-5-carboxylate reductase (COG0345; EC 1.5.1.2): AYR53_RS00220 (WP_068280011.1, 263 aa)
Not found in this genome: OCDMu (COG2423)
